Fatty acid biosynthesis in Panicum miliaceum

Class: Lipid metabolism. Proteins placed by automatic annotation (unreviewed entries).

Member: 3-oxoacyl-[acyl-carrier-protein] reductase (EC 1.1.1.100). Genes: C2845_PM16G05200 (A0A3L6PRL0), C2845_PM15G05330 (A0A3L6Q8C6), C2845_PM06G11120 (A0A3L6RD04), C2845_PM11G04910 (A0A3L6RSL3), C2845_PM05G08340 (A0A3L6T565)
  a (3R)-hydroxyacyl-[ACP] + NADP(+) = a 3-oxoacyl-[ACP] + NADPH + H(+) [RHEA:17397]
Member: very-long-chain 3-oxoacyl-CoA synthase (EC 2.3.1.199). Genes: C2845_PMPSC004477 (A0A3L6P9E5), C2845_PM12G06260 (A0A3L6QHC9), C2845_PM11G20670 (A0A3L6RRI2), C2845_PM09G17560 (A0A3L6RY20), C2845_PM02G31820 (A0A3L6SAJ8), C2845_PM02G17330 (A0A3L6SC46), C2845_PM02G35570 (A0A3L6SE18), C2845_PM05G28560 (A0A3L6SX13), C2845_PM05G29360 (A0A3L6SZZ1), C2845_PM01G05120 (A0A3L6THR5), C2845_PM01G07760 (A0A3L6THV6), C2845_PM01G03900 (A0A3L6TJ95), C2845_PM01G09160 (A0A3L6TJV2), C2845_PM01G45940 (A0A3L6TTB7)
  a very-long-chain acyl-CoA + malonyl-CoA + H(+) = a very-long-chain 3-oxoacyl-CoA + CO2 + CoA [RHEA:32727]
Member: very-long-chain (3R)-3-hydroxyacyl-CoA dehydratase (EC 4.2.1.134). Genes: C2845_PM08G05180 (A0A3L6QYA3), C2845_PM08G05170 (A0A3L6R095), C2845_PM06G19430 (A0A3L6RBC4), C2845_PM07G01470 (A0A3L6SHX0), C2845_PM05G35600 (A0A3L6T236)
  a very-long-chain (3R)-3-hydroxyacyl-CoA = a very-long-chain (2E)-enoyl-CoA + H2O [RHEA:45812]
Other members. Genes: C2845_PM10G06310 (A0A3L6PD71), C2845_PM10G06290 (A0A3L6PEP9), C2845_PM15G07640 (A0A3L6QD33), C2845_PM12G30600 (A0A3L6QKT1), C2845_PM04G14780 (A0A3L6QM13), C2845_PM08G15350 (A0A3L6QVL7), C2845_PM08G15460 (A0A3L6QW43), C2845_PM08G15470 (A0A3L6QZE0), C2845_PM08G15450 (A0A3L6R1N3), C2845_PM06G02960 (A0A3L6R925), C2845_PM09G06780 (A0A3L6RXE0), C2845_PM09G06810 (A0A3L6RYA2), C2845_PM09G06790 (A0A3L6S0V5), C2845_PM09G06820 (A0A3L6S145), C2845_PM09G06800 (A0A3L6S1H5), C2845_PM02G11900 (A0A3L6S7R5), C2845_PM02G24670 (A0A3L6SB18), C2845_PM02G24680 (A0A3L6SBJ6), C2845_PM02G12880 (A0A3L6SC25), C2845_PM07G11990 (A0A3L6SL27), C2845_PM07G12010 (A0A3L6SM18), C2845_PM07G11980 (A0A3L6SRY0), C2845_PM03G03620 (A0A3L6TAV5), C2845_PM03G32600 (A0A3L6TDW9), C2845_PM01G42700 (A0A3L6TID6), C2845_PM01G16710 (A0A3L6TN29), C2845_PM01G40030 (A0A3L6TSA6), C2845_PM01G16700 (A0A3L6TV56)
